Organism: Xenorhabdus ishibashii. Proteins placed by automatic annotation (unreviewed entries).

Sub-pathway: UMP from uridine
Step 1 of 1: uridine/cytidine kinase (EC 2.7.1.48). Genes: udk (Xish_00490, A0A2D0KD49)
  uridine + ATP = UMP + ADP + H(+) [RHEA:16825]
  cytidine + ATP = CMP + ADP + H(+) [RHEA:24674]

Sub-pathway: uracil from uridine (phosphorylase route)
Step 1 of 1: uridine phosphorylase (EC 2.4.2.3); pyrimidine-nucleoside phosphorylase (EC 2.4.2.2). Genes: Xish_00925 (A0A2D0KEX7)
  uridine + phosphate = alpha-D-ribose 1-phosphate + uracil [RHEA:24388]

Sub-pathway: UMP from uracil
Step 1 of 1: uracil phosphoribosyltransferase (EC 2.4.2.9). Genes: upp (Xish_03048, A0A2D0KK09)
  UMP + diphosphate = 5-phospho-alpha-D-ribose 1-diphosphate + uracil [RHEA:13017]

Pathway: UMP biosynthesis via salvage pathway (pyrimidine metabolism) in Xenorhabdus ishibashii.
